A KEGG organism pathway
Organism: Phreatobacter aquaticus (Prokaryotes > Bacteria > Alphaproteobacteria > Phreatobacter)
Derived from the reference map by orthology, which does not show that the pathway is active here.
Only part of this genome's gene assignments is listed here.

Reactions
* 4-Hydroxybenzoate + all-trans-Polyprenyl diphosphate => 4-Hydroxy-3-polyprenylbenzoate. all-trans-Polyprenyl diphosphate + 4-Hydroxybenzoate <=> 4-Hydroxy-3-polyprenylbenzoate + Diphosphate (R05000, EC 2.5.1.39). Catalysed by 4-hydroxybenzoate polyprenyltransferase: E8L99_09785.
* 2-Methoxy-6-all-trans-polyprenyl-1,4-benzoquinol => 5-Methoxy-2-methyl-3-(all-trans-polyprenyl)benzene-1,4-diol. S-Adenosyl-L-methionine + 2-Methoxy-6-all-trans-polyprenyl-1,4-benzoquinol <=> S-Adenosyl-L-homocysteine + 5-Methoxy-2-methyl-3-(all-trans-polyprenyl)benzene-1,4-diol (R09737, EC 2.1.1.201). Catalysed by demethylmenaquinone methyltransferase / 2-methoxy-6-polyprenyl-1,4-benzoquinol methylase: ubiE (E8L99_08060).
* Demethylmenaquinol => Menaquinol. Demethylmenaquinol + S-Adenosyl-L-methionine <=> Menaquinol + S-Adenosyl-L-homocysteine (R09736, EC 2.1.1.163). Catalysed by demethylmenaquinone methyltransferase / 2-methoxy-6-polyprenyl-1,4-benzoquinol methylase: ubiE.
* 2-Polyprenyl-6-hydroxyphenol => 2-Polyprenyl-6-methoxyphenol. 2-Polyprenyl-6-hydroxyphenol + S-Adenosyl-L-methionine <=> 2-Polyprenyl-6-methoxyphenol + S-Adenosyl-L-homocysteine (R08769, EC 2.1.1.222). Catalysed by 2-polyprenyl-6-hydroxyphenyl methylase / 3-demethylubiquinone-9 3-methyltransferase: ubiG (E8L99_03880).
* 3-Demethylubiquinol => Ubiquinol. S-Adenosyl-L-methionine + 3-Demethylubiquinol <=> S-Adenosyl-L-homocysteine + Ubiquinol (R12657, EC 2.1.1.64). Catalysed by 2-polyprenyl-6-hydroxyphenyl methylase / 3-demethylubiquinone-9 3-methyltransferase: ubiG.
* Phylloquinone => Phylloquinol. Phylloquinone + NADH + H+ <=> Phylloquinol + NAD+ (R03816, EC 1.6.5.2). Catalysed by NAD(P)H dehydrogenase (quinone): E8L99_00175.
* Menaquinone => Menaquinol. Menaquinone + H+ + NADH <=> Menaquinol + NAD+ (R02964, EC 1.6.5.2). Catalysed by NAD(P)H dehydrogenase (quinone): E8L99_00175.
* 3-(4-Hydroxyphenyl)pyruvate => Homogentisate. 3-(4-Hydroxyphenyl)pyruvate + Oxygen <=> Homogentisate + CO2 (R02521, EC 1.13.11.27). Catalysed by 4-hydroxyphenylpyruvate dioxygenase: hppD (E8L99_02325).
* 4-Hydroxybenzoyl-CoA => 4-Hydroxybenzoate. 4-Hydroxybenzoyl-CoA + H2O <=> 4-Hydroxybenzoate + CoA (R01301, EC 3.1.2.23). Catalysed by 4-hydroxybenzoyl-CoA thioesterase: E8L99_07105.
* 2-Polyprenyl-6-methoxy-1,4-benzoquinone + S-Adenosyl-L-methionine <=> 2-Polyprenyl-3-methyl-6-methoxy-1,4-benzoquinone + S-Adenosyl-L-homocysteine (R08774). Catalysed by demethylmenaquinone methyltransferase / 2-methoxy-6-polyprenyl-1,4-benzoquinol methylase: ubiE.

The pathway described above: Ubiquinone and other terpenoid-quinone biosynthesis - Phreatobacter aquaticus
KEGG pathway paqt00130
Class: Metabolism > Metabolism of cofactors and vitamins
